Organism: Gossypium hirsutum
Source: MapMan bin assignment (PLAZA 5.0)

Genes assigned to this bin (7):
Gohir.D01G102099 Gohir.A12G025100 Gohir.1Z050334 Gohir.A09G245632 Gohir.A05G326924 Gohir.D02G179050 Gohir.D08G194628

MapMan bin: RNA biosynthesis > organelle machinery > RNA polymerase activities > plastid-encoded RNA polymerase (PEP) complex > core components > core component RpoA
Identifier: 15.6.1.2.1.1
Parent bin: RNA biosynthesis > organelle machinery > RNA polymerase activities > plastid-encoded RNA polymerase (PEP) complex > core components
